Organism: Helianthus annuus
Source: MapMan bin assignment (PLAZA 5.0)

Genes assigned to this bin (5):
HanXRQChr06g0184921, HanXRQChr12g0365611, HanXRQChr14g0428751, HanXRQChr17g0559211, HanXRQChr17g0559641

MapMan bin: Protein homeostasis > proteolysis > metallopeptidase activities > FtsH endopeptidase activities > FtsH plastidial protease complexes > component FtsH1/2/5/6/8
Identifier: 19.4.5.8.2.1
Parent bin: Protein homeostasis > proteolysis > metallopeptidase activities > FtsH endopeptidase activities > FtsH plastidial protease complexes
